phosphatidylcholine biosynthesis II

Organism: Brassica rapa FPsc
Source: Brapa_fpscCyc enzyme list, placed on PMN pathways by enzyme name (computationally predicted pathway/genome database)

Steps:
1. S-adenosyl-L-methionine + O-phosphoethanolamine => H+ + S-adenosyl-L-homocysteine + N-methylethanolamine phosphate (EC 2.1.1.103; 2.1.1.103-RXN)
   enzyme: phosphoethanolamine N-methyltransferase, encoded by Brara.D00844, Brara.F00417, Brara.H03049, Brara.G02312, Brara.E02393, Brara.E00604, Brara.C00625, Brara.J02611, Brara.J00256
2. S-adenosyl-L-methionine + N-methylethanolamine phosphate => H+ + N-dimethylethanolamine phosphate + S-adenosyl-L-homocysteine (EC 2.1.1.103; RXN-5642)
   no enzyme is linked to this step in the database
3. S-adenosyl-L-methionine + N-dimethylethanolamine phosphate => H+ + phosphocholine + S-adenosyl-L-homocysteine (EC 2.1.1.103; RXN-5643)
   no enzyme is linked to this step in the database
4. H+ + phosphocholine + CTP => CDP-choline + diphosphate (EC 2.7.7.15; 2.7.7.15-RXN)
   enzyme: CTP:phosphocholine cytidylyltransferase, encoded by Brara.I05453, Brara.C01642, Brara.A02011, Brara.E01932, Brara.E01427, Brara.E01133
5. a 1,2-diacyl-sn-glycerol + CDP-choline => a phosphatidylcholine + CMP + H+ (EC 2.7.8.2; RXN-5781)
   enzyme: diacylglycerol cholinephosphotransferase, encoded by Brara.F03341, Brara.F00901, Brara.B03184, Brara.I05061

Genes (19): Brara.D00844, Brara.F00417, Brara.H03049, Brara.G02312, Brara.E02393, Brara.E00604, Brara.C00625, Brara.J02611, Brara.J00256, Brara.I05453, Brara.C01642, Brara.A02011, Brara.E01932, Brara.E01427, Brara.E01133, Brara.F03341, Brara.F00901, Brara.B03184, Brara.I05061

Identifier: PWY4FS-2
Pathway class: Phosphatidylcholine Biosynthesis
Evidence in the reference record: experimental
References: PMID 11115895, 16666464, 16666397, 7998981

Summary (from the reference record of this pathway):
Phosphatidylcholine is one of the major constituents of membrane phospholipids (see superpathway of phospholipid biosynthesis II (plants)). The phosphatidylcholine biosynthetic pathways vary among different organisms. There are at least four alternative routes have been reported in plants. Two additional routes were reported in animals[PMID 438165] and bacteria[PMID 10858449]. 1) The Kennedy pathway (phosphatidylcholine biosynthesis I) depends on choline kinase and on the availability of choline. 2) The second pathway (depicted here) depends on three consecutive N-methylation steps that are carried out on phospho-bases, phosphoethanolamine, phospho-N-methylethanolamine, and phospho-N-dimethylethanolamine. 3) The third pathway (phosphatidylcholine biosynthesis III) depends on an initial N-methylation with phospho-base phosphoethanolamine, and followed by two downstream N-methylations on phosphatidyl-bases, phosphatidyl-N-methylethanolamine and phosphatidyl-N-dimethylethanolamine. In plants, phosphatidyl-N-methylethanolamine is believed to be derived from CDP-methylethanolamine, whereas in animals, it is a direct methylation product from phosphatidylethanolamine[PMID 438165]. 4) The forth pathway (phosphatidylcholine biosynthesis IV) depends on two N-methylations with phospho-base phosphoethanolamine and phospho-N-methylethanolamine, followed by a downstream N-methylation on phosphatidyl-base phosphatidyl-N-dimethylethanolamine. Radio tracer experiments with crude cell extracts suggested such a pathway in Lemna and carrot[PMID 16666464], but not in soybean. An Arabidopsis gene (AtNMT1) was isolated through functional complementation of a yeast mutant deficient in phosphatidylcholine. Assay of the AtNMT1 recombinant enzyme indicated that it catalyzes three sequential methylations of phosphoethanolamine to form phosphocholine[PMID 11115895].
